L-tryptophan biosynthesis in Lacrimispora celerecrescens

Class: Amino-acid biosynthesis. Proteins placed by automatic annotation (unreviewed entries).

Sub-pathway: L-tryptophan from chorismate
Step 3 of 5: phosphoribosylanthranilate isomerase (EC 5.3.1.24). Genes: trpF (IO98_03300, A0A084JR70)
  N-(5-phospho-beta-D-ribosyl)anthranilate = 1-(2-carboxyphenylamino)-1-deoxy-D-ribulose 5-phosphate [RHEA:21540]
Step 4 of 5: indole-3-glycerol-phosphate synthase (EC 4.1.1.48). Genes: trpC (IO98_03305, A0A084JR71)
  1-(2-carboxyphenylamino)-1-deoxy-D-ribulose 5-phosphate + H(+) = (1S,2R)-1-C-(indol-3-yl)glycerol 3-phosphate + CO2 + H2O [RHEA:23476]
Step 5 of 5: tryptophan synthase (EC 4.2.1.20). Genes: IO98_21770 (A0A084JDC4), trpA (IO98_03290, A0A084JR68), trpB (IO98_03295, A0A084JR69)
  (1S,2R)-1-C-(indol-3-yl)glycerol 3-phosphate + L-serine = D-glyceraldehyde 3-phosphate + L-tryptophan + H2O [RHEA:10532]
